AGORA2 Bacillus velezensis AS433: Methionine and cysteine metabolism
Organism: Bacillus velezensis AS433
28 reactions and 24 genes.

reaction | equation | compartment | EC | gene rule | PMID
AHSERL3: O-Acetyl-L-homoserine acetate-lyase | O-Acetyl-L-homoserine + Reduced thioredoxin + thiosulfate(2-) ⇌ Acetate + H+ + L-homocysteine + Sulfite + Oxidized thioredoxin | cytosol | 2.5.1.49 | Bacillus_velezensis_AS433__.RAST.CDS.1201 | -
CYSS3r: cysteine synthase (Thiosulfate) | O-Acetyl-L-serine + Reduced thioredoxin + thiosulfate(2-) ⇌ Acetate + L-cysteine + H+ + Sulfite + Oxidized thioredoxin | cytosol | 2.5.1.47 | Bacillus_velezensis_AS433__.RAST.CDS.2894 or Bacillus_velezensis_AS433__.RAST.CDS.77 | -
CYSDS: Cysteine Desulfhydrase | L-cysteine + H2O → Hydrogen sulfide + Ammonium + Pyruvate | cytosol | 4.4.1.1 | Bacillus_velezensis_AS433__.RAST.CDS.2604 or (Bacillus_velezensis_AS433__.RAST.CDS.1202 or Bacillus_velezensis_AS433__.RAST.CDS.3018) | -
AHSERL2: O-acetylhomoserine (thiol)-lyase | O-Acetyl-L-homoserine + Hydrogen sulfide → Acetate + H+ + L-homocysteine | cytosol | 2.5.1.49 | Bacillus_velezensis_AS433__.RAST.CDS.1201 | -
CYSTS: Cystathionine Beta-Synthase | L-homocysteine + L-serine → L-cystathionine + H2O | cytosol | 4.2.1.22 | Bacillus_velezensis_AS433__.RAST.CDS.2605 | -
CYSTGL: Cystathionine G-Lyase | L-cystathionine + H2O → 2-Oxobutanoate + L-cysteine + Ammonium | cytosol | 4.4.1.1 | Bacillus_velezensis_AS433__.RAST.CDS.2604 | -
SHSL4r: O-succinylhomoserine lyase (elimination), reversible | H2O + O-Succinyl-L-homoserine ⇌ 2-Oxobutanoate + H+ + Ammonium + Succinate | cytosol | 4.2.99.9 | Bacillus_velezensis_AS433__.RAST.CDS.1201 | -
SHSL1r: O-succinylhomoserine lyase reversible | L-cysteine + O-Succinyl-L-homoserine ⇌ L-cystathionine + H+ + Succinate | cytosol | 4.2.99.9 | Bacillus_velezensis_AS433__.RAST.CDS.1201 | -
CYSTL: cystathionine b-lyase | L-cystathionine + H2O → L-homocysteine + Ammonium + Pyruvate | cytosol | 4.4.1.8 | Bacillus_velezensis_AS433__.RAST.CDS.3018 or Bacillus_velezensis_AS433__.RAST.CDS.1202 | -
HCYSMT: homocysteine S-methyltransferase | S-Adenosyl-L-methionine + L-homocysteine → S-Adenosyl-L-homocysteine + H+ + L-methionine | cytosol | 2.1.1.10 | Bacillus_velezensis_AS433__.RAST.CDS.235 | -
5MTHCYST: Methyltransferase | 5 Methyltetrahydropteroyltri L glutamate + S-Adenosyl-L-homocysteine + H+ ⇌ S-Adenosyl-L-methionine + Tetrahydropteroyltri L glutamate | cytosol | 2.1.1.- | Bacillus_velezensis_AS433__.RAST.CDS.1394 | -
AMETDNAMT: S-Adenosyl-L-methionine DNA cytosine-5--methyltransferase | S-Adenosyl-L-methionine + DNA cytosine → S-Adenosyl-L-homocysteine + DNA 5-methylcytosine + H+ | cytosol | - | Bacillus_velezensis_AS433__.RAST.CDS.2607 | -
AHCYSNS_r: S-adenosylhomocysteine nucleosidase reversible | S-Adenosyl-L-homocysteine + H2O ⇌ Adenine + S-Ribosyl-L-homocysteine | cytosol | 3.2.2.9 | Bacillus_velezensis_AS433__.RAST.CDS.2606 and Bacillus_velezensis_AS433__.RAST.CDS.2606 | -
RHCCE: S-ribosylhomocysteine cleavage enzyme | S-Ribosyl-L-homocysteine → 4,5-dihydroxy-2,3-pentanedione + L-homocysteine | cytosol | 4.4.1.21 | Bacillus_velezensis_AS433__.RAST.CDS.2953 | -
HCYSMT2: Homocysteine Methyltransferase | L-homocysteine + S-Methyl-L-methionine → H+ + 2 L-methionine | cytosol | 2.1.1.10 | Bacillus_velezensis_AS433__.RAST.CDS.235 | -
METAT: Methionine Adenosyltransferase | ATP + H2O + L-methionine → S-Adenosyl-L-methionine + phosphate + Diphosphate | cytosol | 2.5.1.6 | Bacillus_velezensis_AS433__.RAST.CDS.2941 | -
METSOXR1r: L-methionine-S-oxide reductase, reversible | L-Methionine Sulfoxide + Reduced thioredoxin ⇌ H2O + L-methionine + Oxidized thioredoxin | cytosol | 1.8.4.13, 1.8.4.14 | Bacillus_velezensis_AS433__.RAST.CDS.2126 | -
MTHPTGHM: 5 methyltetrahydropteroyltriglutamate homocysteine S methyltransferase | 5 Methyltetrahydropteroyltri L glutamate + L-homocysteine → L-methionine + Tetrahydropteroyltri L glutamate | cytosol | 2.1.1.14 | Bacillus_velezensis_AS433__.RAST.CDS.1394 | -
METB1: O-Acetyl-L-homoserine succinate-lyase (adding cysteine) | O-Acetyl-L-homoserine + L-cysteine → Acetate + L-cystathionine + H+ | cytosol | 2.5.1.48 | Bacillus_velezensis_AS433__.RAST.CDS.1201 | -
CYSS: cysteine synthase | O-Acetyl-L-serine + Hydrogen sulfide → Acetate + L-cysteine + H+ | cytosol | 2.5.1.47 | Bacillus_velezensis_AS433__.RAST.CDS.2894 or Bacillus_velezensis_AS433__.RAST.CDS.77 | -
HKMPPI: 2-Hydroxy-3-keto-5-methylthiopentenyl-1-phosphate isomerase | 2-Hydroxy-3-keto-5-methylthiopentenyl-1-phosphate → 2,3-diketo-5-methylthio-1-phosphopentane | cytosol | 5.3.2.5 | Bacillus_velezensis_AS433__.RAST.CDS.1432 | -
DKMPPD3: Acireductone Synthase (Homo Sapiens) | 2,3-diketo-5-methylthio-1-phosphopentane + H2O → 1,2-Dihydroxy-5-(Methylthio)Pent-1-En-3-One + H+ + phosphate | cytosol | - | Bacillus_velezensis_AS433__.RAST.CDS.1433 | -
DKMPPD2: Acireductone Dixoygenase 1 (Homo Sapiens) | 1,2-Dihydroxy-5-(Methylthio)Pent-1-En-3-One + O2 → 2-keto-4-methylthiobutyrate + Formate + H+ | cytosol | - | Bacillus_velezensis_AS433__.RAST.CDS.1435 | -
UNK3: 2-keto-4-methylthiobutyrate transamination | 2-keto-4-methylthiobutyrate + L-glutamate → 2-Oxoglutarate + L-methionine | cytosol | 2.6.1.5, 2.6.1.57 | Bacillus_velezensis_AS433__.RAST.CDS.3697 or Bacillus_velezensis_AS433__.RAST.CDS.1431 | -
HSST: homoserine O-succinyltransferase | L-homoserine + Succinyl-CoA → CoA + O-Succinyl-L-homoserine | cytosol | 2.3.1.46 | Bacillus_velezensis_AS433__.RAST.CDS.2146 | -
RE3009C | Phosphoadenosine phosphosulfate + Reduced thioredoxin → 2 H+ + adenosine 3,5-bismonophosphate(4-) + Sulfite + Oxidized thioredoxin | cytosol | - | Bacillus_velezensis_AS433__.RAST.CDS.1643 and Bacillus_velezensis_AS433__.RAST.CDS.1643 | -
SERATi: Serine acetyltransferase (EC 2.3.1.30) | Acetyl-CoA + L-serine → O-Acetyl-L-serine + CoA | cytosol | 2.3.1.30 | Bacillus_velezensis_AS433__.RAST.CDS.97 | -
r0060: L-Serine Ammonia-Lyase Ec:4.3.1.17 | L-serine → Ammonium + Pyruvate | cytosol | 4.3.1.17 | Bacillus_velezensis_AS433__.RAST.CDS.1672 and Bacillus_velezensis_AS433__.RAST.CDS.1673 | -